A KEGG organism pathway
Organism: Bison bison bison (American bison) (Eukaryotes > Animals > Mammals > Artiodactyla)
Projected from a reference pathway through KEGG orthologs, so not all of it need apply to this organism.

[Interactions and regulation (reference wiring, genes placed by orthology)]
- LAMA2/LAMA1 binds DAG1.
- DAG1 binds DAG1.
- SSPN binds the complex of SGCD + SGCG/SGCZ + SGCB + SGCA/SGCE.
- The complex of SGCD + SGCG/SGCZ + SGCB + SGCA/SGCE binds DAG1.
- CAV3 binds NOS1.
- NOS1 binds the complex of SNTA1/SNTB1/SNTB2 + DTNA.
- Calcium cation activates RYR2.
- CDH2 binds CDH2.
- CTNNB1 activates TCF7 group (TCF7, TCF7L1, TCF7L2, LEF1).
- JUP activates TCF7 group.
- DSC2 has lost its interaction with DSC2.
- DSG2 has lost its interaction with DSG2.
- DSC2 has lost its interaction with DSG2.
- GJA1 binds GJA1.
- DSG2 has lost its interaction with DSC2.

[Genes]
- CTNNB1 (104985336): catenin beta-1 [K02105]
- TCF7 (104991933): transcription factor 7 [K02620]
- TCF7L1 (105004594): transcription factor 7-like 1 [K04490]
- TCF7L2 (105002610): transcription factor 7-like 2 [K04491]
- LEF1 (105002090): lymphoid enhancer-binding factor 1 isoform X1 [K04492]
- CACNA1C (104992358): voltage-dependent L-type calcium channel subunit alpha-1C [K04850]
- CACNA1D (104997112): voltage-dependent L-type calcium channel subunit alpha-1D isoform X1 [K04851]
- CACNA1S (104981877): LOW QUALITY PROTEIN: voltage-dependent L-type calcium channel subunit alpha-1S [K04857]
- CACNA2D1 (104994517): voltage-dependent calcium channel alpha-2/delta-1 [K04858]
- CACNA2D2 (104997282): voltage-dependent calcium channel alpha-2/delta-2 [K04859]
- CACNA2D3 (104997264): voltage-dependent calcium channel alpha-2/delta-3 [K04860]
- CACNA2D4 (104992356): voltage-dependent calcium channel alpha-2/delta-4 [K04861]
- CACNB1 (104990547): voltage-dependent calcium channel beta-1 [K04862]
- CACNB2 (105003053): voltage-dependent calcium channel beta-2 [K04863]
- CACNB4 (104988624): voltage-dependent calcium channel beta-4 [K04865]
- CACNG2 (105003403): voltage-dependent calcium channel gamma-2 [K04867]
- CACNG3 (104986586): voltage-dependent calcium channel gamma-3 [K04868]
- CACNG4 (105000522): voltage-dependent calcium channel gamma-4 [K04869]
- CACNG5 (105000524): voltage-dependent calcium channel gamma-5 [K04870]
- CACNG6 (105000220): voltage-dependent calcium channel gamma-6 [K04871]
- CACNG7 (105000223): voltage-dependent calcium channel gamma-7 [K04872]
- CACNG8 (105000228): voltage-dependent calcium channel gamma-8 [K04873]
- RYR2 (105003134): ryanodine receptor 2 [K04962]
- LAMA2 (104984744): laminin subunit alpha-2 isoform X1 [K05637]
- LAMA1 (105002469): laminin subunit alpha-1 isoform X1 [K05637]
- CTNNA1 (104996175): catenin alpha [K05691]
- CTNNA3 (104997428): catenin alpha [K05691]
- CTNNA2 (105005312): catenin alpha [K05691]
- ACTB (104992781): actin, cytoplasmic 1 [K05692]
- ACTG1 (105000428): LOW QUALITY PROTEIN: actin, cytoplasmic 2 [K05692]
- ITGB1 (105002990): integrin beta-1 isoform X1 [K05719]
- SLC8A3 (104993434): sodium/calcium exchanger 3 isoform X1 [K05849]
- SLC8A2 (104997800): sodium/calcium exchanger 2 [K05849]
- SLC8A1 (104999933): sodium/calcium exchanger 1 isoform X1 [K05849]
- ATP2A1 (104986612): sarcoplasmic/endoplasmic reticulum calcium ATPase 1 [K05853; EC 7.2.2.10]
- ATP2A2 (104989626): sarcoplasmic/endoplasmic reticulum calcium ATPase 2 isoform X1 [K05853; EC 7.2.2.10]
- ATP2A3 (104994008): LOW QUALITY PROTEIN: sarcoplasmic/endoplasmic reticulum calcium ATPase 3 [K05853; EC 7.2.2.10]
- DAG1 (104997204): dystroglycan 1 [K06265]
- ITGA2B (104982983): integrin alpha-IIb isoform X1 [K06476]
- ITGA1 (105001060): integrin alpha-1 [K06480]
- ITGA2 (105001056): integrin alpha-2 isoform X1 [K06481]
- ITGA3 (104990610): LOW QUALITY PROTEIN: integrin alpha-3 [K06482]
- ITGA4 (104984201): integrin alpha-4 [K06483]
- ITGA5 (105001611): integrin alpha-5 [K06484]
- ITGA6 (104991399): integrin alpha-6 [K06485]
- ITGAV (105002887): integrin alpha-V isoform X1 [K06487]
- ITGB3 (105000519): integrin beta-3 isoform X1 [K06493]
- ITGB4 (105000351): integrin beta-4 isoform X1 [K06525]
- ITGA7 (104988151): LOW QUALITY PROTEIN: integrin alpha-7 [K06583]
- ITGA8 (105003040): integrin alpha-8 [K06584]
- ITGA9 (104985375): integrin alpha-9 [K06585]
- ITGA10 (104983738): integrin alpha-10 [K06586]
- ITGA11 (104984659): integrin alpha-11 [K06587]
- ITGB5 (104984522): integrin beta-5 [K06588]
- ITGB6 (105002400): integrin beta-6 isoform X1 [K06589]
- ITGB7 (105001572): integrin beta-7 [K06590]
- ITGB8 (104983344): integrin beta-8 [K06591]
- CDH2 (104980313): cadherin-2 isoform X1 [K06736]
- GJA1 (105004241): gap junction alpha-1 protein [K07372]
- DSG2 (104980344): desmoglein-2 [K07597]
- DSC2 (104980314): desmocollin-2 isoform X1 [K07601]
- DES (105003866): desmin [K07610]
- JUP (104990458): junction plakoglobin [K10056]
- DSP (104985605): desmoplakin [K10381]
- SGCD (104980626): delta-sarcoglycan [K12563]
- SGCG (104996815): gamma-sarcoglycan [K12564]
- SGCA (104990616): alpha-sarcoglycan [K12565]
- SGCB (105002863): beta-sarcoglycan [K12566]
- LMNA (104987378): LOW QUALITY PROTEIN: lamin [K12641]
- PKP2 (105003421): plakophilin 2 [K12642]
- CAV3 (104979860): caveolin-3 [K12959]
- NOS1 (104980001): nitric oxide synthase, brain isoform X1 [K13240; EC 1.14.13.39]
- 104986993: alpha-actinin-3 [K21073]
- ACTN2 (105003131): alpha-actinin-2 [K21073]
- SSPN (105000231): sarcospan [K22194]
- SNTA1 (104999432): alpha-syntrophin [K24063]
- SNTB1 (104993082): beta-syntrophin [K24064]
- SNTB2 (104996749): beta-syntrophin [K24064]
- DTNA (104995780): dystrobrevin alpha [K26998]
- SGCE (104988440): epsilon-sarcoglycan [K27061]
- SGCZ (104987775): zeta-sarcoglycan [K27062]

The pathway described above: Arrhythmogenic right ventricular cardiomyopathy - Bison bison bison (American bison)
KEGG pathway bbis05412
Class: Human Diseases > Cardiovascular disease
